Organism: Secale cereale
Source: MapMan bin assignment (PLAZA 5.0)

Genes assigned to this bin (1):
- GWHGASIY001601

MapMan bin: Protein homeostasis > ubiquitin-proteasome system > 26S proteasome > 20S core particle > beta-type components > component beta type-2
Identifier: 19.2.5.1.2.2
Parent bin: Protein homeostasis > ubiquitin-proteasome system > 26S proteasome > 20S core particle > beta-type components
